Organism: Gemmatimonadaceae bacterium strain 138, genome GCA_030623315.1 (Other_Bacteria); 1 of 12 orthologous groups of one pathway present.

- TadD, Flp/Tad pilus assembly pilotin TadD, contains TPR repeats (COG5010): Strain138_000629 (WKW11384.1, 301 aa), Strain138_000986 (WKW11724.1, 802 aa)
Not found in this genome: CpaA (COG4960), CpaB (COG3745), CpaC (COG4964), CpaE (COG4963), CpaF (COG4962), Flp (COG3847), RcpB (COG6008), TadB (COG4965), TadC (COG2064), TadE (COG4961), TadF (COG6007)

Pathway or system: Flp/Tad pili.
